Organism: Fusarium anthophilum. Proteins placed by automatic annotation (unreviewed entries).

Member: tetrahydrofolate synthase (EC 6.3.2.17). Genes: FANTH_13192 (A0A8H4YQ10), FANTH_13193 (A0A8H5DQG5)
  (6S)-5,6,7,8-tetrahydrofolyl-(gamma-L-Glu)(n) + L-glutamate + ATP = (6S)-5,6,7,8-tetrahydrofolyl-(gamma-L-Glu)(n+1) + ADP + phosphate + H(+) [RHEA:10580]
Other members. Genes: FANTH_8080 (A0A8H5E1H6)

Pathway: tetrahydrofolylpolyglutamate biosynthesis (cofactor biosynthesis) in Fusarium anthophilum.
